Lipid IV(A) biosynthesis in Polaribacter vadi

Class: Glycolipid biosynthesis. Proteins placed by automatic annotation (unreviewed entries).

Sub-pathway: lipid IV(A) from (3R)-3-hydroxytetradecanoyl-[acyl-carrier-protein] and UDP-N-acetyl-alpha-D-glucosamine
Step 2 of 6: UDP-3-O-acyl-N-acetylglucosamine deacetylase (EC 3.5.1.108); 3-hydroxyacyl-[acyl-carrier-protein] dehydratase (EC 4.2.1.59). Genes: fabZ (LPB3_04510, A0A1B8TZN7)
  a UDP-3-O-[(3R)-3-hydroxyacyl]-N-acetyl-alpha-D-glucosamine + H2O = a UDP-3-O-[(3R)-3-hydroxyacyl]-alpha-D-glucosamine + acetate [RHEA:67816]
  a (3R)-hydroxyacyl-[ACP] = a (2E)-enoyl-[ACP] + H2O [RHEA:13097]
Step 6 of 6: tetraacyldisaccharide 4'-kinase (EC 2.7.1.130). Genes: lpxK (LPB3_13555, A0A1B8TQ93)
  a lipid A disaccharide + ATP = a lipid IVA + ADP + H(+) [RHEA:67840]
